Organism: Oryza meridionalis

Inferred computationally, by protein orthology, from the curated rice pathway; names of forms and residue numbers follow that pathway's proteins.

Steps (the source gives no order):

Reaction 1: delphinidin 3,5,3'-triglucoside+caffeoyl-CoA->delphinidin 3-O-glucosyl-5-O-caffeoylglucoside-3'-O-glucoside+coenzyme A
Equation: delphinidin 3,5,3'-triglucoside + caffeoyl-CoA => delphinidin 3-O-glucosyl-5-O-caffeoylglucoside-3'-O-glucoside + CoA-SH
Compartment: cytosol
Enzyme or catalyst: OMERI04G22230, acyltransferase activity, transferring groups other than amino-acyl groups (EC 2.3.1)
Where:
  delphinidin 3,5,3'-triglucoside = delphinidin 3,3',5-tri-O-glucoside
  CoA-SH = coenzyme A(4-)

Reaction 2: delphinidin-3,5-diglucoside+caffeoyl-CoA->delphinidin 3-O-glucosyl-5-O-caffeoylglucoside+coenzyme A
Equation: delphinidin-3,5-diglucoside + caffeoyl-CoA => delphinidin 3-O-glucosyl-5-O-caffeoylglucoside + CoA-SH
Compartment: cytosol
Enzyme or catalyst: OMERI04G22230, anthocyanin 5-(6'''-hydroxycinnamoyltransferase) activity (EC 2.3.1.153)

Genes (1): OMERI04G22230

These steps make up the pathway: Gentiodelphin biosynthesis
Plant Reactome R-OME-1119550; GO: anthocyanin-containing compound biosynthetic process (GO:0009718)

Part of: Secondary metabolism